Organism: Theobroma cacao
Source: CocoaCyc enzyme list, placed on PMN pathways by enzyme name (computationally predicted pathway/genome database)

Reactions in order:
1. hν [cytosol] + 2 plastoquinone + 4 H+ [out] + 2 H2O [in] => 2 plastoquinol + 4 H+ [in] + dioxygen [in] (EC 1.10.3.9)
   enzyme: photosystem II, encoded by Thecc.09G080600, Thecc.07G055100, Thecc.05G158800, Thecc.08G143200, Thecc.05G088100, Thecc.09G144000, Thecc.05G122900, Thecc.04G114700, Thecc.05G325800, Thecc.08G099800, Thecc.09G061600
2. a plastoquinol + 2 oxidized plastocyanin [in] + 2 H+ [out] => a plastoquinone + 4 H+ [in] + 2 reduced plastocyanin [in] (EC 7.1.1.6)
   enzyme: plastoquinol-plastocyanin reductase, encoded by Thecc.02G168200
3. hν [cytosol] + a reduced plastocyanin [in] + an oxidized ferredoxin [iron-sulfur] cluster [out] => an oxidized plastocyanin [in] + a reduced ferredoxin [iron-sulfur] cluster [out] (EC 1.97.1.12)
   enzyme: photosystem I, encoded by Thecc.07G001800, Thecc.02G010800, Thecc.01G132900, Thecc.01G332500, Thecc.01G207800, Thecc.09G277800, Thecc.06G135600
4. NADP+ [out] + H+ [out] + 2 reduced ferredoxin [iron-sulfur] cluster [out] <=> 2 oxidized ferredoxin [iron-sulfur] cluster [out] + NADPH [out] (EC 1.18.1.2)
   enzyme: ferredoxin-NADP+ reductase, encoded by Thecc.01G017500, Thecc.06G001800, Thecc.08G045900

Genes (22): Thecc.09G080600, Thecc.07G055100, Thecc.05G158800, Thecc.08G143200, Thecc.05G088100, Thecc.09G144000, Thecc.05G122900, Thecc.04G114700, Thecc.05G325800, Thecc.08G099800, Thecc.09G061600, Thecc.02G168200, Thecc.07G001800, Thecc.02G010800, Thecc.01G132900, Thecc.01G332500, Thecc.01G207800, Thecc.09G277800, Thecc.06G135600, Thecc.01G017500, Thecc.06G001800, Thecc.08G045900

The pathway described above is: photosynthesis light reactions

Identifier: PWY-101
Pathway class: Electron Transfer Chains; Photosynthesis
Part of: oxygenic photosynthesis
Expected taxonomic range: Cyanobacteriota; Dictyochophyceae; Glaucocystophyceae; Chlorarachniophyceae; Raphidophyceae; Eustigmatophyceae; Dinophyceae; Chromerida; Bacillariophyta; Cryptophyta; Haptophyceae; Xanthophyceae; Chlorophyta; Euglenozoa; Rhodophyta; Phaeophyceae; Chrysophyceae; Bacteria; Viridiplantae
Evidence in the reference record: experimental

Summary (from the reference record of this pathway):
Photosynthesis is composed of two processes, the light reactions and the dark reactions. The light reactions take place in the two photosystems - photosystem I and photosystem II, where light energy is harvested and is used to power the transfer of electrons from water, via a series of electron donors and acceptors, to the final acceptor NADP+, which is reduced to NADPH. The NADPH generated by the light reactions is used for sugar synthesis in the dark reactions. The light reactions also generate a proton motive force across the thylakoid membrane, and the proton gradient is used to synthesize ATP. There are two general chemical reactions involved in the light reactions: water oxidation in photosystem II, and NADP reduction in photosystem I. Both of the photosystems are large multiprotein complexes contained within the thylakoid membranes of all types of plants, algae and cyanobacteria, and both photosystems capture the light by means of large antennae systems, consisting of chlorophylls and carotenoids. Photosystem II (PSII) utilizes solar energy for splitting water molecules, and transfers the electrons obtained from the water molecule via an electron transfer chain that ends with a plastoquinone. The excitation of the photosystem II reaction center (RC) via light absorption by chlorophylls in the antenna drives the transfer of a very high potential electron from the cluster of four chlorophylls bound to the D1- and D2-proteins (known as P680) to a pheophytin acceptor, resulting in a P680* radical. The radical transfers the electron to a firmly bound a plastoquinone (PQ) called QA, which transfers it to a second, not firmly bound PQ, called QB. When QB is fully reduced and protonated to PLASTOQUINOL-1 (PQH2) form, it diffuses from the QB-binding site into the lipid matrix of the membrane (for more information see photosystem II). The path between the two photosystems is not direct. The QB plastoquinone first transfers the electrons to a third complex, the plastoquinol--plastocyanin reductase (better known as the cytochrome b6f complex monomer), where the electrons are transferred to the protein plastocyanin. Finally plastocyanin travels to photosystem I, and delivers the electrons to one of its components, P700, which is located on the inside of the thylakoids (the lumen). photosystem I (PS I) catalyzes the light driven electron transfer from plastocyanin to a ferredoxin, which is on the stromal side of the membrane. As in photosystem II, photosystem I performs both light capturing and electron transfer. The light capturing is performed by the large antenna system that consists of 90 antenna chlorophylls and 22 carotenoids. The electron transport chain consists of six chlorophylls, two phylloquinones and three [4Fe-4S] iron-sulfur clusters. The electron transfer chain of PS I starts with P700, a heterodimer of a chlorophyll a and a chlorophyll a' (the C13 epimer of chlorophyll a). As in photosystem II, a high energy electron is removed from P700 after excitation by light, and that electron is transferred through the system. The role of the electron delivered from photosystem II by plastocyanin is to re-reduce P700. From P700 the electron is transferred stepwise to A (a chlorophyll a molecule), A0 (another chlorophyll a molecule), A1 (a phylloquinone molecule) and then through three 4Fe4S clusters, named FX, FA and FB. From the terminal 4Fe4S cluster, FB, the electron is transferred to the 2Fe2S cluster of a ferredoxin, which leaves photosystem I and transfers the electron to the ferredoxin-NADP oxidoreductase (EC 1.18.1.2), where NADP+ is finally reduced to NADPH. Under conditions of iron limitation, a flavodoxin may replace the ferredoxin [PMID 15977059]. Cyanobacterial PS I can exist in both trimeric and monomeric forms. The trimeric form has been shown to be the prominent oligomeric state at low light intensity. The monomeric unit of PSI from Synechococcus elongatus consists of 12 protein subunits, to which 127 cofactors are non-covalently bound. Some components of photosystem I and photosystem II in plants are different from those in photosynthetic microbes.
